Carbohydrate-active enzymes of one genome, by CAZy family (locus or protein name [GenBank protein]).
Glycoside Hydrolases (GH) in 30 proteins; GlycosylTransferases (GT) in 47 proteins; Carbohydrate Esterases (CE) in 13 proteins; Auxiliary Activitys (AA) in 2 proteins; Carbohydrate-Binding Modules (CBM) in 14 proteins

GH1
  NT98_1900 [AIY77485.1]
GH4
  NT98_213 [AIY76307.1]
GH8
  NT98_2941 (fragment) [AIY77790.1]
GH13
  NT98_2919 (fragment) [AIY76476.1]
  NT98_2918 (fragment) [AIY78183.1]
  NT98_2182 (AmyS) [AIY73296.1]
  NT98_4923 (TreC) [AIY74768.1]
  NT98_4393 [AIY76361.1]
  NT98_5158 (GsJ) [AIY77306.1]
  NT98_1626 (MalL) [AIY77909.1]
GH18
  NT98_1938 [AIY74009.1]
GH18+CBM2
  NT98_5143 (Chia1) [AIY78223.1]
GH18+CE4+GT2
  NT98_2241 [AIY75486.1]
GH23
  NT98_5695 [AIY72905.1]
  NT98_3875 [AIY77543.1]
  NT98_1327 [AIY78141.1]
GH25
  NT98_2846 [AIY75918.1]
GH73
  NT98_5832 [AIY72868.1]
  NT98_3763 [AIY77539.1]
GH113
  NT98_2395 [AIY76278.1]
GH126
  NT98_199 [AIY74715.1]
GH170
  NT98_4706 [AIY78531.1]
  NT98_4742 [AIY76625.1]
  NT98_4736 [AIY77020.1]
GHnc
  NT98_3603 [AIY75810.1]
GT1
  NT98_3028 (fragment) [AIY75337.1]
  NT98_2855 [AIY73504.1]
  NT98_3501 [AIY77413.1]
GT2
  NT98_1341 [AIY73291.1]
  NT98_3952 [AIY73349.1]
  NT98_1469 [AIY73402.1]
  NT98_3357 [AIY75166.1]
  NT98_184 [AIY75367.1]
  NT98_2238 [AIY75757.1]
  NT98_5643 [AIY76196.1]
  NT98_5648 [AIY76965.1]
  NT98_4338 [AIY77048.1]
  NT98_4334 [AIY77088.1]
  NT98_5754 (fragment) [AIY72917.1]
  NT98_5755 (fragment) [AIY73002.1]
  NT98_148 (TagF) [AIY76015.1]
GT2+GT2
  NT98_5080 [AIY76158.1]
  NT98_5083 [AIY77090.1]
  NT98_3634 [AIY76631.1]
GT4
  NT98_5 [AIY75935.1]
  NT98_3951 [AIY76326.1]
  NT98_4005 (BshA) [AIY76456.1]
  NT98_637 [AIY78193.1]
GT4+GT2
  NT98_5253 [AIY74913.1]
GT5
  NT98_523 (GlgA) [AIY78526.1]
GT26
  NT98_5757 [AIY73031.1]
  NT98_2779 [AIY74177.1]
  NT98_6 [AIY74200.1]
GT28
  NT98_1736 (MurG) [AIY73700.1]
  NT98_1181 (MurG) [AIY77874.1]
  NT98_5077 (UgtP) [AIY77912.1]
  NT98_1914 [AIY78451.1]
GT35
  NT98_524 (GlgP) [AIY75978.1]
GT51
  NT98_3294 [AIY76929.1]
  NT98_3991 [AIY73951.1]
  NT98_4463 [AIY74028.1]
  NT98_5027 [AIY74212.1]
  NT98_50 [AIY74380.1]
  NT98_4086 [AIY74848.1]
GT119
  NT98_1735 (FtsW) [AIY75213.1]
  NT98_1699 [AIY77405.1]
  NT98_1481 [AIY74051.1]
  NT98_4339 [AIY75508.1]
GT121
  NT98_3953 [AIY75674.1]
  NT98_5756 [AIY73057.1]
CE4
  NT98_3136 [AIY74740.1]
  NT98_5102 (PdaA) [AIY75160.1]
  NT98_2703 [AIY75510.1]
  NT98_1840 [AIY75531.1]
  NT98_3598 [AIY75794.1]
  NT98_5408 (PdaB) [AIY77230.1]
  NT98_218 [AIY77289.1]
  NT98_2044 (PdaB) [AIY77443.1]
  NT98_3611 [AIY78074.1]
  NT98_3746 [AIY78167.1]
CE9
  NT98_1584 (NagA) [AIY77403.1]
CE14
  NT98_4006 (Bshb1) [AIY77818.1]
AA10
  NT98_2825 (CbP) [AIY77392.1]
AA10+CBM5
  NT98_2856 [AIY76887.1]
CBM34+GH13
  NT98_1627 (NplT) [AIY74673.1]
CBM41+CBM48+GH13
  NT98_2917 (fragment) [AIY73198.1]
CBM48+GH13
  NT98_520 (GlgB) [AIY74141.1]
CBM50
  NT98_1001 (SafA) [AIY76732.1]
  NT98_4061 [AIY76043.1]
  NT98_4054 [AIY76996.1]
  NT98_969 (SpoviD) [AIY77435.1]
CBM50+CBM50
  NT98_1896 [AIY73236.1]
CBM50+CBM50+GH18
  NT98_2054 [AIY77987.1]
CBM68+CBM48+GH13
  NT98_696 (PulA) [AIY77465.1]

The entry described above is Bacillus cereus 03BB87.